MapMan bin: RNA biosynthesis > RNA polymerase II-dependent transcription > transcription co-activation > MEDIATOR complex > middle module > component MED9
Species: Arabidopsis thaliana
Database: MapMan bin assignment (MapMan store resource 532)
Identifier: 15.3.4.4.2.3
Parent bin: RNA biosynthesis > RNA polymerase II-dependent transcription > transcription co-activation > MEDIATOR complex > middle module

Genes assigned to this bin (2):
- MED9 (mediator of RNA polymerase II transcription subunit-like protein)
- AT1G29580 (mediator of RNA polymerase II transcription subunit)
